One subsystem of Gut microbiome atlas model msp_0556, a genome-scale metabolic model of unclassified Clostridiales 4 (metagenomic species pangenome msp_0556): 3 reactions.
The model file names no subsystems; reactions are grouped by the subsystem or pathway that their identifiers have in BiGG, VMH, KEGG or MetaCyc, so a group may be only a fragment of its pathway.

- Phosphate + Acetyl-CoA + H+ ⇌ CoA + Acetylphosphate in the cytosol. Acetyl-CoA:orthophosphate acetyltransferase (EC 2.3.1.8), no gene assigned.
- ADP + Acetylphosphate → ATP + Acetate + H+ in the cytosol. ATP:acetate phosphotransferase (EC 2.7.2.1, 2.7.2.15), no gene assigned.
- H2O + NAD + 3-Sulfinoalanine → NADH + H+ + L-Cysteate in the cytosol. rxn01758, no gene assigned.

Subsystem: Taurine and hypotaurine metabolism